Target: PURG
Organism: Homo sapiens
Evidence: text mining, prediction, high-throughput screens or automatic expansion of pathway diagrams; not curated as such by hand
Identifier: Q9UJV8
Protein name: Purine-rich element-binding protein gamma

Text-mined or predicted regulation:
- RPS6KA1 (Ribosomal protein S6 kinase alpha-1) acts on PURG [NetworKIN; PMID 17570479]
- Transcription factors without a cited paper, each regulates transcription of PURG: EGR1, ETS1 [PAZAR, DoRothEA confidence D]; PCGF2 [ReMap, DoRothEA confidence D]; TAL1 [ENCODE-proximal]